MapMan bin: Chromatin organisation > nucleosome remodeling > ISWI chromatin remodeling complexes
Species: Cenchrus purpureus
Database: MapMan bin assignment (PLAZA 5.0)
Identifier: 12.4.2
Parent bin: Chromatin organisation > nucleosome remodeling
Child terms with annotated genes: Chromatin organisation > nucleosome remodeling > ISWI chromatin remodeling complexes > shared ATPase component (CHR11/CHR17) (2); Chromatin organisation > nucleosome remodeling > ISWI chromatin remodeling complexes > ISWI-CDM complex (12); Chromatin organisation > nucleosome remodeling > ISWI chromatin remodeling complexes > ISWI-CRA complex (19); Chromatin organisation > nucleosome remodeling > ISWI chromatin remodeling complexes > ISWI-CDD complex (14)

Chromatin organisation > nucleosome remodeling > ISWI chromatin remodeling complexes > shared ATPase component (CHR11/CHR17) (2):
- GWHGAORA032774
- GWHGAORA043532

Chromatin organisation > nucleosome remodeling > ISWI chromatin remodeling complexes > ISWI-CDM complex (12):
- GWHGAORA007390
- GWHGAORA010604
- GWHGAORA040430
- GWHGAORA051958
- GWHGAORA042918
- GWHGAORA040437
- GWHGAORA005460
- GWHGAORA018672
- GWHGAORA005496
- GWHGAORA005869
- GWHGAORA049854
- GWHGAORA048418

Chromatin organisation > nucleosome remodeling > ISWI chromatin remodeling complexes > ISWI-CRA complex (19):
GWHGAORA001964, GWHGAORA001975, GWHGAORA001976, GWHGAORA003875, GWHGAORA007648, GWHGAORA008045, GWHGAORA012083, GWHGAORA012102, GWHGAORA032113, GWHGAORA032114, GWHGAORA036569, GWHGAORA037044, GWHGAORA037059, GWHGAORA038825, GWHGAORA043511, GWHGAORA044274, GWHGAORA047711, GWHGAORA048181, GWHGAORA064914

Chromatin organisation > nucleosome remodeling > ISWI chromatin remodeling complexes > ISWI-CDD complex (14):
GWHGAORA009354, GWHGAORA059188, GWHGAORA024017, GWHGAORA061727, GWHGAORA047003, GWHGAORA020099, GWHGAORA016343, GWHGAORA050507, GWHGAORA040548, GWHGAORA059424, GWHGAORA020079, GWHGAORA033881, GWHGAORA022917, GWHGAORA047048
